# Pasteurella multocida subsp. multocida str. HB03

Carbohydrate-active enzymes of this genome, by CAZy family (locus or protein name [GenBank protein]).
Taxonomy ID: 1147130
Lineage: cellular organisms; Bacteria; Pseudomonadati; Pseudomonadota; Gammaproteobacteria; Pasteurellales; Pasteurellaceae; Pasteurella; Pasteurella multocida; Pasteurella multocida subsp. multocida
Glycoside Hydrolases (GH) in 15 proteins; GlycosylTransferases (GT) in 39 proteins; Carbohydrate Esterases (CE) in 2 proteins; Carbohydrate-Binding Modules (CBM) in 5 proteins

GH3
  PMCN03_1180 (NagZ) [AHE64635.1]
GH13
  PMCN03_1260 (AmyA) [AHE64707.1]
GH23
  PMCN03_0275 [AHE63742.1]
  PMCN03_0350 [AHE63816.1]
  PMCN03_1215 [AHE64664.1]
  PMCN03_1930 [AHE65361.1]
GH32
  PMCN03_1423 (SacA) [AHE64862.1]
GH33
  PMCN03_0157 [AHE63627.1]
  PMCN03_0667 [AHE64129.1]
GH77
  PMCN03_0542 (MalQ) [AHE64007.1]
GH102
  PMCN03_0233 (MltA) [AHE63701.1]
GH103
  PMCN03_0511 [AHE63976.1]
GHnc
  PMCN03_2045 [AHE65474.1]
GT2
  PMCN03_1915 [AHE65346.1]
  PMCN03_0787 (HyaB) [AHE64242.1]
  PMCN03_1769 (VimF) [AHE65200.1]
  PMCN03_0509 [AHE63974.1]
  PMCN03_0018 [AHE63491.1]
  PMCN03_0510 [AHE63975.1]
GT2+GT2
  PMCN03_0785 (HyaD) [AHE64240.1]
GT2+GT45
  PMCN03_0418 [AHE63883.1]
GT4
  PMCN03_0020 (RfaB) [AHE63493.1]
  PMCN03_0147 [AHE63617.1]
  PMCN03_0151 [AHE63621.1]
GT5
  PMCN03_0546 (GlgA) [AHE64011.1]
GT8
  PMCN03_0019 [AHE63492.1]
GT9
  PMCN03_0014 [AHE63487.1]
  PMCN03_1900 [AHE65331.1]
  PMCN03_1427 (RfaF) [AHE64866.1]
  PMCN03_1428 (RfaC) [AHE64867.1]
  PMCN03_1911 [AHE65342.1]
GT19
  PMCN03_1285 (LpxB) [AHE64732.1]
GT25
  PMCN03_0507 [AHE63972.1]
  PMCN03_0017 [AHE63490.1]
  PMCN03_0015 (LosA) [AHE63488.1]
GT28
  PMCN03_1102 (MurG) [AHE64557.1]
GT30
  PMCN03_1914 (KdtA) [AHE65345.1]
GT32
  PMCN03_0035 (DxD) [AHE63508.1]
GT35
  PMCN03_0547 (GlgP) [AHE64012.1]
GT42
  PMCN03_2149 [AHE65578.1]
GT51
  PMCN03_0458 (Pbp1B) [AHE63923.1]
  PMCN03_0273 (MtgA) [AHE63740.1]
  PMCN03_2092 (MrcA) [AHE65521.1]
  PMCN03_0647 (Pbp1C) [AHE64109.1]
GT52
  PMCN03_0506 [AHE63971.1]
GT80
  PMCN03_1055 [AHE64510.1]
GT107+GT107
  PMCN03_0783 (PhyA) [AHE64238.1]
GT119
  PMCN03_1343 (RodA) [AHE64788.1]
  PMCN03_1103 (FtsW) [AHE64558.1]
GT121
  PMCN03_1408 [AHE64849.1]
GT129
  PMCN03_0508 [AHE63973.1]
CE9
  PMCN03_0893 (NagA) [AHE64348.1]
CE11
  PMCN03_1096 (LpxC) [AHE64551.1]
CBM48+GH13
  PMCN03_0543 (GlgB) [AHE64008.1]
  PMCN03_0544 (GlgX) [AHE64009.1]
CBM50
  PMCN03_1309 (LysM) [AHE64756.1]
CBM50+CBM50
  PMCN03_1828 [AHE65259.1]
  PMCN03_0922 [AHE64377.1]